Benzoate degradation - Enterobacter sp. FY-07
KEGG pathway enf00362
Organism: Enterobacter sp. FY-07 (Prokaryotes > Bacteria > Enterobacteria > Enterobacter)
Genes are placed on KEGG's reference pathway by orthology. The organism may not use every step.
Class: Metabolism > Xenobiotics biodegradation and metabolism

[Reactions]
- Cyclohexane-1-carboxylate => trans-4-Hydroxycyclohexanecarboxylate. Cyclohexane-1-carboxylate + 2 Reduced ferredoxin + Oxygen + 2 H+ <=> trans-4-Hydroxycyclohexanecarboxylate + 2 Oxidized ferredoxin + H2O (R13327, EC 1.14.15.40). Catalysed by ferredoxin, 2Fe-2S: AKI40_1332.
- 2-Hydroxymuconate <=> gamma-Oxalocrotonate (R03966, EC 5.3.2.6). Catalysed by 4-oxalocrotonate tautomerase: AKI40_3170, AKI40_1834.
- 3-Oxoadipyl-CoA => Succinyl-CoA + Acetyl-CoA. Succinyl-CoA + Acetyl-CoA <=> CoA + 3-Oxoadipyl-CoA (R00829, EC 2.3.1.16). Catalysed by acetyl-CoA acyltransferase: AKI40_4750, fadI (AKI40_1514).
- 3-Hydroxypimeloyl-CoA => 3-Oxopimeloyl-CoA. 3-Hydroxypimeloyl-CoA + NAD+ <=> 3-Oxopimeloyl-CoA + NADH + H+ (R05305, EC 1.1.1.35). Catalysed by 3-hydroxyacyl-CoA dehydrogenase / enoyl-CoA hydratase / 3-hydroxybutyryl-CoA epimerase: fadJ (AKI40_1515); 3-hydroxyacyl-CoA dehydrogenase / enoyl-CoA hydratase / 3-hydroxybutyryl-CoA epimerase / enoyl-CoA isomerase: fadB (AKI40_4749).
- 3-Oxopimeloyl-CoA => Glutaryl-CoA. 3-Oxopimeloyl-CoA + CoA <=> Glutaryl-CoA + Acetyl-CoA (R05586, EC 2.3.1.16). Catalysed by acetyl-CoA acyltransferase: AKI40_4750, fadI.
- Crotonoyl-CoA => (S)-3-Hydroxybutanoyl-CoA. (S)-3-Hydroxybutanoyl-CoA <=> Crotonoyl-CoA + H2O (R03026, EC 4.2.1.17). Catalysed by 3-hydroxyacyl-CoA dehydrogenase / enoyl-CoA hydratase / 3-hydroxybutyryl-CoA epimerase: fadJ; 3-hydroxyacyl-CoA dehydrogenase / enoyl-CoA hydratase / 3-hydroxybutyryl-CoA epimerase / enoyl-CoA isomerase: fadB.
- Acetoacetyl-CoA => Acetyl-CoA. 2 Acetyl-CoA <=> CoA + Acetoacetyl-CoA (R00238, EC 2.3.1.16, 2.3.1.9). Catalysed by acetyl-CoA C-acetyltransferase: AKI40_3792, AKI40_0903; acetyl-CoA acyltransferase: AKI40_4750, fadI.

[Compounds on the reference map, across all species]
Pyruvate; Acetyl-CoA; Oxaloacetate; Acetaldehyde; Catechol; Succinyl-CoA; Phenol; 4-Hydroxybenzoate; Benzoate; 2,3-Dihydroxybenzoate; 3,4-Dihydroxybenzoate; Acetoacetyl-CoA; Benzoyl-CoA; Glutaryl-CoA; Hydroquinone; 3-Hydroxybenzoate; 2-Hydroxy-2,4-pentadienoate; 2,5-Dihydroxybenzoate; 2-Hydroxymuconate semialdehyde; 3-Oxoadipate; Crotonoyl-CoA; Pimeloyl-CoA; (S)-3-Hydroxybutanoyl-CoA; 3-Carboxy-cis,cis-muconate; 2-Carboxy-2,5-dihydro-5-oxofuran-2-acetate; Benzene; Resorcinol; 2-Maleylacetate; 3-Oxoadipyl-CoA; Glutaconyl-1-CoA; cis,cis-Muconate; 2-Hydroxymuconate; 4-Methoxybenzoate; Benzene-1,2,4-triol; 4-Hydroxybenzoyl-CoA; gamma-Oxalocrotonate; 2-Oxo-2,3-dihydrofuran-5-acetate; 4-Hydroxy-2-oxopentanoate; 2-Pyrone-4,6-dicarboxylate; 3-Hydroxy-cis,cis-muconate; 4-Oxocyclohexanecarboxylate; cis-1,2-Dihydrobenzene-1,2-diol; 4-Carboxy-4-hydroxy-2-oxoadipate; (1E,3E)-4-Hydroxybuta-1,3-diene-1,2,4-tricarboxylate; trans-4-Hydroxycyclohexanecarboxylate; (1E)-4-Oxobut-1-ene-1,2,4-tricarboxylate; 3-Carboxy-2-hydroxymuconate semialdehyde; 4-Carboxy-2-hydroxymuconate semialdehyde; 3-Carboxy-2,5-dihydro-5-oxofuran-2-acetate; 2-Hydroxy-2-hydropyrone-4,6-dicarboxylate; Parapyruvate; 4-Methylene-2-oxoglutarate; (1R,6S)-1,6-Dihydroxycyclohexa-2,4-diene-1-carboxylate; Cyclohexa-1,5-diene-1-carbonyl-CoA; 2-Aminobenzenesulfonate; 3-Sulfocatechol; 3-Hydroxypimeloyl-CoA; 3-Oxopimeloyl-CoA; 6-Carboxyhex-2-enoyl-CoA; 6-Hydroxycyclohex-1-ene-1-carbonyl-CoA; Cyclohexa-2,5-diene-1-carbonyl-CoA; Cyclohexa-1,4-diene-1-carbonyl-CoA; Cyclohex-1-ene-1-carbonyl-CoA; 2-Hydroxycyclohexane-1-carbonyl-CoA; 2-Oxocyclohexane-1-carbonyl-CoA; 6-Oxocyclohex-1-ene-1-carbonyl-CoA; Cyclohexane-1-carboxylate; Cyclohexane-1-carbonyl-CoA; 5-Carboxy-2-pentenoyl-CoA; (S)-5-Oxo-2,5-dihydrofuran-2-acetate; 3,4-Didehydroadipyl-CoA; 3,4-Didehydroadipyl-CoA semialdehyde; 2,3-Epoxy-2,3-dihydrobenzoyl-CoA; 2,6-Dihydroxybenzoate; cis-4-Hydroxycyclohexane-1-carboxylate; 4-Oxocyclohex-2-ene-1-carboxylate; 4-Oxocyclohex-2,5-dienecarboxylate

[Related pathways]
- Glycolysis / Gluconeogenesis; Citrate cycle (TCA cycle); Tyrosine metabolism; Phenylalanine metabolism; Chlorocyclohexane and chlorobenzene degradation; Aminobenzoate degradation; Folate biosynthesis
